Gut microbiome atlas model msp_0702: Alanine, aspartate and glutamate metabolism
Organism: unclassified Barnesiellaceae (metagenomic species pangenome msp_0702)
15 reactions.
The model file names no subsystems; reactions are grouped by the subsystem or pathway that their identifiers have in BiGG, VMH, KEGG or MetaCyc, so a group may be only a fragment of its pathway.

1. L-Glutamate:NADP+ oxidoreductase (deaminating) (rxn00184), EC 1.4.1.3, 1.4.1.4
   NADPH + NH3 + 2-Oxoglutarate + H+ => H2O + NADP + L-Glutamate  (cytosol)

2. L-Glutamate:ammonia ligase (ADP-forming) (rxn00187), EC 6.3.1.2
   ATP + NH3 + L-Glutamate => ADP + Phosphate + L-Glutamine + H+  (cytosol)

3. L-Glutamate:NADP+ oxidoreductase (transaminating) (rxn00085), EC 1.4.1.13
   NADPH + 2-Oxoglutarate + L-Glutamine + H+ => NADP + 2 L-Glutamate  (cytosol)

4. L-Glutamate 1-carboxy-lyase (rxn00194), EC 4.1.1.15, 4.1.1.19
   L-Glutamate + H+ => CO2 + GABA  (cytosol)

5. 4-Aminobutanoate:2-oxoglutarate aminotransferase (rxn01204), EC 2.6.1.19
   2-Oxoglutarate + GABA <=> L-Glutamate + 4-Oxobutanoate  (cytosol)

6. L-Aspartate:2-oxoglutarate aminotransferase (rxn00260), EC 2.6.1.1
   2-Oxoglutarate + L-Aspartate <=> L-Glutamate + Oxaloacetate  (cytosol)

7. L-Glutamine amidohydrolase (rxn00189), EC 3.5.1.2, 3.5.1.38, 6.3.5.5
   H2O + L-Glutamine => NH3 + L-Glutamate  (cytosol)

8. L-aspartate:L-glutamine amido-ligase (AMP-forming) (rxn00416), EC 6.3.5.4
   H2O + ATP + L-Aspartate + L-Glutamine => PPi + AMP + L-Glutamate + L-Asparagine  (cytosol)

9. L-Asparagine amidohydrolase (rxn00342), EC 3.5.1.1, 3.5.1.38
   H2O + L-Asparagine => NH3 + L-Aspartate  (cytosol)

10. L-Aspartic acid:oxygen oxidoreductase (deaminating) (rxn00262), EC 1.4.3.2, 1.4.3.16
   H2O + O2 + L-Aspartate => NH3 + H2O2 + Oxaloacetate  (cytosol)

11. L-Aspartate ammonia-lyase (rxn00347), EC 3.5.1.38, 4.3.1.1
   L-Aspartate => NH3 + Fumarate  (cytosol)

12. L-Citrulline:L-aspartate ligase (AMP-forming) (rxn01434), EC 6.3.4.5
   ATP + L-Aspartate + Citrulline <=> PPi + AMP + L-Argininosuccinate  (cytosol)

13. N-(L-Argininosuccinate) arginie-lyase (rxn00802), EC 4.3.2.1
   L-Argininosuccinate => L-Arginine + Fumarate  (cytosol)

14. L-Glutamine:D-fructose-6-phosphate aminotransferase (hexose (rxn00555), EC 2.6.1.16
   L-Glutamine + D-fructose-6-phosphate => L-Glutamate + D-Glucosamine phosphate  (cytosol)

15. L-Alanine:NAD+ oxidoreductase (deaminating) (rxn00278), EC 1.4.1.1
   NADH + NH3 + Pyruvate + H+ => H2O + NAD + L-Alanine  (cytosol)